DIMBOA-glucoside activation

Organism: Zea mays CML52
Source: MaizeGDB_E2P2_CML52 E2P2 pathway table (computationally predicted pathway/genome database)

Identifier: PWY-4441
Pathway class: Metabolite Activation
Evidence in the reference record: computational

Summary (from the reference record of this pathway):
Cyclic hydroxamic acids and particularly their aglycone forms have been reported to be involved in the defense of plants against a wide range of pathogens and insects. The aglycone forms are autotoxic and are generally found stored in plants in their 2-O-β-D-glucoside form. The toxic aglycone is enzymatically released by the action of β-glucosidases (the origin of which can be from the compromised plant or the pathogen itself).

Reactions in order:
1. DIMBOA-β-D-glucoside + H2O => H+ + DIMBOA + β-D-glucopyranose (EC 3.2.1; RXN-7082)
   enzyme: enzyme, encoded by Zm00019ab127960, Zm00019ab127990, Zm00019ab397660, Zm00019ab397720, Zm00019ab398040, Zm00019ab405120

Genes (6): Zm00019ab127960, Zm00019ab127990, Zm00019ab397660, Zm00019ab397720, Zm00019ab398040, Zm00019ab405120
